EMBL GEMs Paenibacillus naphthalenovorans 32O Y: Cysteine Metabolism
Organism: Paenibacillus naphthalenovorans 32O Y
13 reactions and 15 genes.
The model file names no subsystems; reactions are grouped by the subsystem or pathway that their identifiers have in BiGG, VMH, KEGG or MetaCyc, so a group may be only a fragment of its pathway.

- Cys-Gly + H2O → L-Cysteine + Glycine in the cytosol. Alanyl aminopeptidase (cys-gly) (EC 3.4.13.18), encoded by WP_062408920.1 or WP_062409828.1 or WP_082660976.1.
- O-Acetyl-L-serine + Reduced thioredoxin + Thiosulfate ⇌ Acetate + L-Cysteine + H+ + Sulfite + Oxidized thioredoxin in the cytosol. Cysteine synthase  Thiosulfate (EC 2.5.1.47, 2.5.1.49, 4.2.99.8), encoded by WP_062410350.1.
- L-Cysteine + H2O → Hydrogen sulfide + Ammonium + Pyruvate in the cytosol. Cysteine Desulfhydrase (EC 4.4.1.8), encoded by WP_062409411.1.
- O-Acetyl-L-serine + Hydrogen sulfide → Acetate + L-Cysteine + H+ in the cytosol. Cysteine synthase (EC 2.5.1.65), encoded by WP_062406636.1 or WP_062410023.1 or WP_062410350.1.
- L-Cysteine → L-Alanine + Sulfur in the cytosol. Cysteine desulfurase, encoded by WP_082660976.1.
- 2-Oxoglutarate + L-Cysteine ⇌ L-Glutamate + Mercaptopyruvate in the cytosol. Cysteine transaminase (EC 2.6.1.3), encoded by WP_062409421.1.
- O-Acetyl-L-serine + Hydrogen sulfide → Acetate + L-Cysteine in the cytosol. Cysteine synthase (EC 2.5.1.47, 2.5.1.65), encoded by WP_062410350.1.
- ATP + GTP + H2O + Sulfate → Adenosine 5'-phosphosulfate + GDP + Phosphate + Diphosphate in the cytosol. Sulfate adenyltransferase (EC 2.7.7.4), encoded by WP_054818710.1.
- Adenosine 5'-phosphosulfate + ATP → ADP + H+ + 3'-Phosphoadenylyl sulfate in the cytosol. Adenylyl-sulfate kinase (EC 2.7.1.25), encoded by WP_054817085.1.
- 3'-Phosphoadenylyl sulfate + Reduced thioredoxin → 2 H+ + Adenosine 3',5'-bisphosphate + Sulfite + Oxidized thioredoxin in the cytosol. Phosphoadenylyl-sulfate reductase (thioredoxin) (EC 1.8.4.8), encoded by WP_054819385.1 or WP_062407158.1 or WP_062410385.1.
- H2O + Adenosine 3',5'-bisphosphate → AMP + Phosphate in the cytosol. 3',5'-bisphosphate nucleotidase (EC 3.1.3.7), no gene assigned.
- Acetyl-CoA + L-Serine ⇌ O-Acetyl-L-serine + CoA in the cytosol. Serine O-acetyltransferase (EC 2.3.1.30), encoded by WP_062410364.1.
- O-Acetyl-L-serine + Thiosulfate → Acetate + S-Sulfo-L-cysteine in the cytosol. O-acetyl-L-serine sulfhydrylase (EC 2.5.1.47), encoded by WP_062407957.1 or WP_062409411.1 or WP_062410350.1.

Genes: WP_054817085.1, WP_062410350.1, WP_062408920.1, WP_062409828.1, WP_082660976.1, WP_062409411.1, WP_062406636.1, WP_062410023.1, WP_062409421.1, WP_054819385.1, WP_062407158.1, WP_062410385.1, WP_054818710.1, WP_062410364.1, WP_062407957.1